# Protein homeostasis > ubiquitin-proteasome system > ubiquitin-fold protein conjugation > UFM conjugation > substrate adaptor protein (DDRGK1)

Organism: Physcomitrium patens
Source: MapMan bin assignment (MapMan store resource 542)

Genes assigned to this bin (1):
- pp3c20_19360v3.1

Identifier: 19.2.2.6.5
Parent bin: Protein homeostasis > ubiquitin-proteasome system > ubiquitin-fold protein conjugation > UFM conjugation
